KBase model GCF_000306725.1: Pyruvate metabolism
Organism: Methanolobus psychrophilus R15
5 reactions and 5 genes.
The model file names no subsystems; reactions are grouped by the subsystem or pathway that their identifiers have in BiGG, VMH, KEGG or MetaCyc, so a group may be only a fragment of its pathway.

1. ATP:pyruvate,water phosphotransferase, EC 2.7.9.2
   H2O + ATP + Pyruvate -> Phosphate + AMP + Phosphoenolpyruvate + 3 H+  (cytosol)
   Genes: MPSY_RS04330 and MPSY_RS07235

2. ATP:pyruvate,phosphate phosphotransferase, EC 2.7.9.1
   ATP + Phosphate + Pyruvate <-> PPi + AMP + Phosphoenolpyruvate + 2 H+  (cytosol)
   Genes: MPSY_RS04070

3. phosphate:oxaloacetate carboxy-lyase (adding phosphate;phosphoenolpyruvate-forming), EC 4.1.1.31
   H2O + CO2 + Phosphoenolpyruvate -> Phosphate + Oxaloacetate + H+  (cytosol)

4. Acetyl phosphate phosphohydrolase, EC 3.6.1.7
   H2O + Acetylphosphate -> Phosphate + Acetate + H+  (cytosol)
   Genes: MPSY_RS11140

5. (R)-S-Lactoylglutathione hydrolase, EC 3.1.2.6
   H2O + (R)-S-Lactoylglutathione -> GSH + H+ + D-Lactate  (cytosol)
   Genes: MPSY_RS08430